L-isoleucine biosynthesis in Salinibacter ruber DSM 13855

Class: Amino-acid biosynthesis. Proteins placed by automatic annotation (unreviewed entries).

Sub-pathway: 2-oxobutanoate from pyruvate
Step 1 of 3: (R)-citramalate synthase (EC 2.3.3.21). Genes: SRU_2154 (Q2S0M2)
  pyruvate + acetyl-CoA + H2O = (3R)-citramalate + CoA + H(+) [RHEA:19045]

Sub-pathway: L-isoleucine from 2-oxobutanoate
Step 1 of 4: acetolactate synthase (EC 2.2.1.6). Genes: SRU_2146 (Q2S0N0), ilvB (SRU_2145, Q2S0N1)
  2 pyruvate + H(+) = (2S)-2-acetolactate + CO2 [RHEA:25249]
Step 3 of 4: dihydroxy-acid dehydratase (EC 4.2.1.9). Genes: ilvD (SRU_2153, Q2S0M3)
  (2R,3R)-2,3-dihydroxy-3-methylpentanoate = (S)-3-methyl-2-oxopentanoate + H2O [RHEA:27694]
  (2R)-2,3-dihydroxy-3-methylbutanoate = 3-methyl-2-oxobutanoate + H2O [RHEA:24809]
Step 4 of 4: branched-chain-amino-acid transaminase (EC 2.6.1.42). Genes: ilvE (SRU_2317, Q2S063)
  L-isoleucine + 2-oxoglutarate = (S)-3-methyl-2-oxopentanoate + L-glutamate [RHEA:24801]
  L-valine + 2-oxoglutarate = 3-methyl-2-oxobutanoate + L-glutamate [RHEA:24813]
  L-leucine + 2-oxoglutarate = 4-methyl-2-oxopentanoate + L-glutamate [RHEA:18321]
